Solute transport > carrier-mediated transport > MFS superfamily > SP family > monosaccharide transporter (AZT)
Utricularia gibba, MapMan bin assignment (PLAZA 5.0)

Identifier: 24.2.2.1.4
Parent bin: Solute transport > carrier-mediated transport > MFS superfamily > SP family

Genes assigned to this bin (2):
- unitig_699.g19679
- unitig_21.g20583
